Organism: Petunia axillaris
Source: MapMan bin assignment (PLAZA 5.0)

Genes assigned to this bin (31):
Peaxi162Scf00130g00716, Peaxi162Scf00130g00067, Peaxi162Scf00185g00071, Peaxi162Scf01023g00010, Peaxi162Scf00069g00091, Peaxi162Scf00002g00284, Peaxi162Scf00109g01520, Peaxi162Scf00130g00620, Peaxi162Scf00062g10014, Peaxi162Scf00062g00133, Peaxi162Scf00130g00063, Peaxi162Scf00898g00011, Peaxi162Scf00677g00035, Peaxi162Scf00130g00615, Peaxi162Scf01525g00002, Peaxi162Scf00757g00036, Peaxi162Scf00050g00068, Peaxi162Scf00062g00110, Peaxi162Scf01023g00012, Peaxi162Scf00176g00082, Peaxi162Scf00833g00001, Peaxi162Scf00460g00089, Peaxi162Scf00130g00619, Peaxi162Scf00176g00111, Peaxi162Scf00130g00727,
Peaxi162Scf00502g00011, Peaxi162Scf00069g00081, Peaxi162Scf00002g03214, Peaxi162Scf00130g00071, Peaxi162Scf00677g00336, Peaxi162Scf00150g00072

MapMan bin: Phytohormone action > cytokinin > conjugation and degradation > UDP-dependent glycosyl transferase
Identifier: 11.4.3.1
Parent bin: Phytohormone action > cytokinin > conjugation and degradation
